UDP-N-acetyl-alpha-D-glucosamine biosynthesis in Haliangium ochraceum DSM 14365

Class: Nucleotide-sugar biosynthesis. Proteins placed by automatic annotation (unreviewed entries).

Sub-pathway: UDP-N-acetyl-alpha-D-glucosamine from N-acetyl-alpha-D-glucosamine 1-phosphate
Step 1 of 1: UDP-N-acetylglucosamine diphosphorylase (EC 2.7.7.23); glucosamine-1-phosphate N-acetyltransferase (EC 2.3.1.157). Genes: glmU (Hoch_6661, D0LSZ1)
  N-acetyl-alpha-D-glucosamine 1-phosphate + UTP + H(+) = UDP-N-acetyl-alpha-D-glucosamine + diphosphate [RHEA:13509]
  alpha-D-glucosamine 1-phosphate + acetyl-CoA = N-acetyl-alpha-D-glucosamine 1-phosphate + CoA + H(+) [RHEA:13725]
